Penicillin and cephalosporin biosynthesis - Microbacterium wangchenii
KEGG pathway mwa00311
Organism: Microbacterium wangchenii (Prokaryotes > Bacteria > Actinomycetota > Microbacterium)
Projected from a reference pathway through KEGG orthologs, so not all of it need apply to this organism.
Class: Metabolism > Biosynthesis of other secondary metabolites

Penicillins (Penams) and cephalosporins (cephems) are beta-lactam antibiotics containing 6-aminopenicillanate (6-APA) and 7-aminocephalosporanate (7-ACA) nuclei, respectively. 6-APA and 7-ACA are key intermediates for a variety of semisynthetic penicillin and cephalosporin derivatives. Penicillins are produced only by fungi, while cephalosporins (including cephamycins) are produced by fungi and bacteria. Both antibiotics are synthesized from L-2-aminoadipate, L-cysteine and L-valine through a common pathway. It starts with the condensation of these three amino acids by the non-ribosomal peptide synthetase to form the tripeptide delta-(L-2-aminoadipyl)-L-cysteinyl-D-valine (ACV). The linear ACV tripeptide is then converted to bicyclic isopenicillin N by isopenicillin N synthase, in which the beta-lactam ring is formed. Isopenicillin N is the branch point of penicillin and cephalosporin pathways.

## Reactions
* Cephalosporin C => Deacetylcephalosporin C. Cephalosporin C + H2O <=> Deacetylcephalosporin C + Acetate (R03062, EC 3.1.1.41). Catalysed by cephalosporin-C deacetylase: E4K62_04180, E4K62_06595.
* Penicillin => Penicilloic acid. Penicillin + H2O <=> Penicilloic acid (R06363, EC 3.5.2.6). Catalysed by beta-lactamase class A: E4K62_15955, E4K62_17705.

## Other genes on the map
* bla (E4K62_13375): class
